Membrane Metabolism in Natranaerobius trueperi DSM 18760
Subsystem of EMBL GEMs Natranaerobius trueperi DSM 18760, a genome-scale metabolic model of Natranaerobius trueperi DSM 18760. It holds 9 reactions.
The model file names no subsystems; reactions are grouped by the subsystem or pathway that their identifiers have in BiGG, VMH, KEGG or MetaCyc, so a group may be only a fragment of its pathway.

1. FASm220
   3 H+ + (S)-Methylmalonyl-CoA + 2 NADPH + Arachidic acid => CO2 + CoA + H2O + 2 NADP+ + Methyl behenic acid  (cytosol)

2. FASm240
   3 H+ + (S)-Methylmalonyl-CoA + 2 NADPH + Methyl behenic acid => CO2 + CoA + H2O + 2 NADP+ + Dimethyl lignoceric acid  (cytosol)

3. FASm260
   3 H+ + (S)-Methylmalonyl-CoA + 2 NADPH + Dimethyl lignoceric acid => CO2 + CoA + H2O + 2 NADP+ + Tri-methyl hexacosanoate  (cytosol)

4. FASm280
   3 H+ + (S)-Methylmalonyl-CoA + 2 NADPH + Tri-methyl hexacosanoate => CO2 + CoA + H2O + 2 NADP+ + Tetra-methyl octacosanoate  (cytosol)

5. PDIMAS
   2 H+ + 2 Tetra-methyl octacosanoate + Phthiocerol A => 2 H2O + Phthiocerol dimycocerosate A (Mtb)  (cytosol)

6. PREPTHS
   14 H+ + 2 Malonyl-CoA + 2 (S)-Methylmalonyl-CoA + 10 NADPH + Eicosanoyl-ACP (n-C20:0) => 2 CO2 + 4 CoA + 5 H2O + 10 NADP+ + Phthiocerol precursor bound ACP  (cytosol)

7. PREPHACPH
   H2O + Phthiocerol precursor bound ACP => Acyl carrier protein + H+ + Phthiocerol precursor  (cytosol)

8. PHTHDLS
   H+ + Phthiocerol precursor => CO2 + Phthiodolone  (cytosol)

9. PHTHS
   S-Adenosyl-L-methionine + NADPH + Phthiodolone => S-Adenosyl-L-homocysteine + NADP+ + Phthiocerol A  (cytosol)